Predicted complex ALDH1A1-FNDC5-ODAM-SLK and others
Organism: Homo sapiens
Complex Portal accession: CPX-21983

Components:
ODAM (Odontogenic ameloblast-associated protein, UniProt A1E959)
ALDH1A1 (Aldehyde dehydrogenase 1A1, UniProt P00352)
UGP2 (UTP--glucose-1-phosphate uridylyltransferase, UniProt Q16851)
FNDC5 (Fibronectin type III domain-containing protein 5, UniProt Q8NAU1)
SLK (STE20-like serine/threonine-protein kinase, UniProt Q9H2G2)

hu.MAP: huMAP3_14189.1
Evidence: machine learning method evidence used in automatic assertion (ECO:0008004)